Ubiquinone and other terpenoid-quinone biosynthesis - Capsulimonas corticalis
KEGG pathway ccot00130
Organism: Capsulimonas corticalis (Prokaryotes > Bacteria > Armatimonadota > Capsulimonas)
Projected from a reference pathway through KEGG orthologs, so not all of it need apply to this organism.
Class: Metabolism > Metabolism of cofactors and vitamins

Menaquinone biosynthesis, modified futalosine pathway (module M00931, partly present)
1) Chorismate => 3-[(1-Carboxyvinyl)oxy]benzoate. Chorismate <=> 3-[(1-Carboxyvinyl)oxy]benzoate + H2O (R10666, EC 4.2.1.151). Catalysed by chorismate dehydratase: mqnA (CCAX7_42040).
2) 3-[(1-Carboxyvinyl)oxy]benzoate => 6-Amino-6-deoxyfutalosine. S-Adenosyl-L-methionine + 3-[(1-Carboxyvinyl)oxy]benzoate + H2O <=> 6-Amino-6-deoxyfutalosine + L-Methionine + HCO3- (R10667, EC 2.5.1.120). Catalysed by aminodeoxyfutalosine synthase: mqnE (CCAX7_39870).
3) 6-Amino-6-deoxyfutalosine => Dehypoxanthine futalosine. Reaction R10668. No gene is listed for this step.
4) Dehypoxanthine futalosine => Cyclic dehypoxanthine futalosine. Dehypoxanthine futalosine + S-Adenosyl-L-methionine <=> Cyclic dehypoxanthine futalosine + 5'-Deoxyadenosine + L-Methionine (R08588, EC 1.21.98.1). Catalysed by cyclic dehypoxanthinyl futalosine synthase: mqnC (CCAX7_39880).
5) Cyclic dehypoxanthine futalosine => 1,4-Dihydroxy-6-naphthoate. Cyclic dehypoxanthine futalosine <=> 1,4-Dihydroxy-6-naphthoate + Glycerone (R08589, EC 4.1.99.29). Catalysed by 5,8-dihydroxy-2-naphthoate synthase: mqnD (CCAX7_40330).

Further reactions
  4-Hydroxybenzoate + all-trans-Polyprenyl diphosphate => 4-Hydroxy-3-polyprenylbenzoate. all-trans-Polyprenyl diphosphate + 4-Hydroxybenzoate <=> 4-Hydroxy-3-polyprenylbenzoate + Diphosphate (R05000, EC 2.5.1.39). Catalysed by 4-hydroxybenzoate polyprenyltransferase: CCAX7_42060.
  2-Methoxy-6-all-trans-polyprenyl-1,4-benzoquinol => 5-Methoxy-2-methyl-3-(all-trans-polyprenyl)benzene-1,4-diol. S-Adenosyl-L-methionine + 2-Methoxy-6-all-trans-polyprenyl-1,4-benzoquinol <=> S-Adenosyl-L-homocysteine + 5-Methoxy-2-methyl-3-(all-trans-polyprenyl)benzene-1,4-diol (R09737, EC 2.1.1.201). Catalysed by demethylmenaquinone methyltransferase / 2-methoxy-6-polyprenyl-1,4-benzoquinol methylase: menG (CCAX7_29370).
  Demethylmenaquinol => Menaquinol. Demethylmenaquinol + S-Adenosyl-L-methionine <=> Menaquinol + S-Adenosyl-L-homocysteine (R09736, EC 2.1.1.163). Catalysed by demethylmenaquinone methyltransferase / 2-methoxy-6-polyprenyl-1,4-benzoquinol methylase: menG.
  4-Hydroxy-3-polyprenylbenzoate => 2-Polyprenylphenol. 2-Polyprenylphenol + CO2 <=> 4-Hydroxy-3-polyprenylbenzoate (R04985, EC 4.1.1.98). Catalysed by 4-hydroxy-3-polyprenylbenzoate decarboxylase: CCAX7_45270; flavin prenyltransferase: ubiX (CCAX7_45290).
  Phylloquinone => Phylloquinol. Phylloquinone + NADH + H+ <=> Phylloquinol + NAD+ (R03816, EC 1.6.5.2). Catalysed by NAD(P)H dehydrogenase (quinone): CCAX7_004020; NAD(P)H dehydrogenase (quinone): wrbA (CCAX7_25030), CCAX7_53010; NAD(P)H dehydrogenase (quinone): CCAX7_53670.
  Menaquinone => Menaquinol. Menaquinone + H+ + NADH <=> Menaquinol + NAD+ (R02964, EC 1.6.5.2). Catalysed by NAD(P)H dehydrogenase (quinone): CCAX7_004020; NAD(P)H dehydrogenase (quinone): wrbA, CCAX7_53010; NAD(P)H dehydrogenase (quinone): CCAX7_53670.
  2-Polyprenyl-6-methoxy-1,4-benzoquinone + S-Adenosyl-L-methionine <=> 2-Polyprenyl-3-methyl-6-methoxy-1,4-benzoquinone + S-Adenosyl-L-homocysteine (R08774). Catalysed by demethylmenaquinone methyltransferase / 2-methoxy-6-polyprenyl-1,4-benzoquinol methylase: menG.
